Target: Psma3
Organism: Mus musculus (translated from human by orthology)
Evidence: text mining, prediction, high-throughput screens or automatic expansion of pathway diagrams; not curated as such by hand
Identifier: O70435
Protein name: Proteasome subunit alpha type-3

Text-mined or predicted regulation:
1. Prkcb (Protein kinase C beta type) acts on Psma3 [NetworKIN; PMID 17570479]
2. E2f4 (Transcription factor E2F4) regulates transcription of Psma3 [HTRIdb, PAZAR, DoRothEA confidence D; PMID 17531812]
3. Transcription factors without a cited paper, each regulates transcription of Psma3: Bdp1, Polr3a [ENCODE-proximal]; E2f1, Stat1 [ARACNe-GTEx, PAZAR, DoRothEA confidence D]; Elk1, Irf3, Kmt2b, Znf318 [ReMap, DoRothEA confidence D]; Esr1, Ets1, Fos, Hnf4a, Tfap2c [PAZAR, DoRothEA confidence D]